# Redox homeostasis > enzymatic reactive oxygen scavenging > superoxide dismutase activities > copper/zinc superoxide dismutase (CSD)

Organism: Zostera marina
Source: MapMan bin assignment (PLAZA 5.0)

Genes assigned to this bin (2):
- Zosma05g03270
- Zosma05g22970

Identifier: 10.2.1.3
Parent bin: Redox homeostasis > enzymatic reactive oxygen scavenging > superoxide dismutase activities
